Thiamine diphosphate biosynthesis in Thalassotalea piscium

Class: Cofactor biosynthesis. Proteins placed by automatic annotation (unreviewed entries).

Sub-pathway: thiamine phosphate from 4-amino-2-methyl-5-diphosphomethylpyrimidine and 4-methyl-5-(2-phosphoethyl)-thiazole
Step 1 of 1: thiamine phosphate synthase (EC 2.5.1.3). Genes: thiE (HNQ55_000569, A0A7X0NEQ7)
  4-methyl-5-(2-phosphooxyethyl)-thiazole + 4-amino-2-methyl-5-(diphosphooxymethyl)pyrimidine + H(+) = thiamine phosphate + diphosphate [RHEA:22328]
  2-(2-carboxy-4-methylthiazol-5-yl)ethyl phosphate + 4-amino-2-methyl-5-(diphosphooxymethyl)pyrimidine + 2 H(+) = thiamine phosphate + CO2 + diphosphate [RHEA:47848]
  2-[(2R,5Z)-2-carboxy-4-methylthiazol-5(2H)-ylidene]ethyl phosphate + 4-amino-2-methyl-5-(diphosphooxymethyl)pyrimidine + 2 H(+) = thiamine phosphate + CO2 + diphosphate [RHEA:47844]

Sub-pathway: thiamine diphosphate from thiamine phosphate
Step 1 of 1: thiamine-phosphate kinase (EC 2.7.4.16). Genes: thiL (HNQ55_001238, A0A7X0NG60)
  thiamine phosphate + ATP = thiamine diphosphate + ADP [RHEA:15913]

Not placed at a step:
Member: tRNA uracil 4-sulfurtransferase (EC 2.8.1.4). Genes: thiI (HNQ55_000280, A0A7X0NEF8)
  [ThiI sulfur-carrier protein]-S-sulfanyl-L-cysteine + a uridine in tRNA + 2 reduced [2Fe-2S]-[ferredoxin] + ATP + H(+) = [ThiI sulfur-carrier protein]-L-cysteine + a 4-thiouridine in tRNA + 2 oxidized [2Fe-2S]-[ferredoxin] + AMP + diphosphate [RHEA:24176]
  [ThiS sulfur-carrier protein]-C-terminal Gly-Gly-AMP + S-sulfanyl-L-cysteinyl-[cysteine desulfurase] + AH2 = [ThiS sulfur-carrier protein]-C-terminal-Gly-aminoethanethioate + L-cysteinyl-[cysteine desulfurase] + A + AMP + 2 H(+) [RHEA:43340]
Member: phosphomethylpyrimidine synthase (EC 4.1.99.17). Genes: thiC (HNQ55_000573, A0A7X0TSF8)
  5-amino-1-(5-phospho-beta-D-ribosyl)imidazole + S-adenosyl-L-methionine = 4-amino-2-methyl-5-(phosphooxymethyl)pyrimidine + CO + 5'-deoxyadenosine + formate + L-methionine + 3 H(+) [RHEA:24840]
Member: thiazole synthase (EC 2.8.1.10). Genes: thiG (HNQ55_000570, A0A7X0NER5)
  [ThiS sulfur-carrier protein]-C-terminal-Gly-aminoethanethioate + 2-iminoacetate + 1-deoxy-D-xylulose 5-phosphate = [ThiS sulfur-carrier protein]-C-terminal Gly-Gly + 2-[(2R,5Z)-2-carboxy-4-methylthiazol-5(2H)-ylidene]ethyl phosphate + 2 H2O + H(+) [RHEA:26297]
